Lipoprotein biosynthesis (signal peptide cleavage) in Bacillus oleivorans

Class: Protein modification. Proteins placed by automatic annotation (unreviewed entries).

Other members. Genes: lspA (SAMN05877753_10788, A0A285D104)
